Regulon: Spipo22G0043700 targets
Species: Spirodela polyrhiza
Database: PlantRegMap
Method: promoter scan with the factor's binding motif, no further support

Genes with the motif in their promoter (112):
Spipo0G0026500, Spipo0G0040000, Spipo0G0069400, Spipo0G0076100, Spipo0G0106300, Spipo0G0125200, Spipo0G0125300, Spipo0G0174300, Spipo0G0176100, Spipo0G0184900, Spipo0G0187000, Spipo10G0021600, Spipo10G0031700, Spipo10G0032200, Spipo10G0034000, Spipo10G0034900, Spipo10G0042000, Spipo11G0008000, Spipo12G0036300, Spipo12G0046600, Spipo12G0062200, Spipo13G0007100, Spipo13G0008100, Spipo13G0034700, Spipo14G0058800,
Spipo16G0012100, Spipo16G0016300, Spipo16G0018800, Spipo16G0040200, Spipo17G0007100, Spipo17G0042000, Spipo18G0035400, Spipo1G0016300, Spipo1G0025600, Spipo1G0034000, Spipo1G0038400, Spipo1G0087000, Spipo1G0099300, Spipo1G0104000, Spipo1G0111000, Spipo20G0000200, Spipo20G0002000, Spipo20G0021900, Spipo21G0016200, Spipo21G0020400, Spipo21G0025500, Spipo21G0027800, Spipo22G0000300, Spipo22G0006600, Spipo23G0013300,
Spipo23G0017400, Spipo23G0017500, Spipo23G0023400, Spipo24G0012900, Spipo24G0027100, Spipo26G0003100, Spipo26G0009400, Spipo27G0000800, Spipo27G0011300, Spipo27G0015900, Spipo29G0013100, Spipo29G0018300, Spipo29G0023700, Spipo2G0014400, Spipo2G0015400, Spipo2G0015500, Spipo2G0050800, Spipo2G0064000, Spipo2G0100100, Spipo31G0006100, Spipo31G0007200, Spipo3G0030400, Spipo3G0039400, Spipo3G0068300, Spipo3G0068400,
Spipo3G0088500, Spipo3G0090800, Spipo4G0004900, Spipo4G0025100, Spipo4G0027900, Spipo4G0053300, Spipo4G0058900, Spipo4G0064400, Spipo4G0109600, Spipo5G0033900, Spipo5G0043500, Spipo5G0066200, Spipo6G0001400, Spipo6G0009900, Spipo6G0017200, Spipo6G0018600, Spipo6G0064700, Spipo7G0029200, Spipo7G0037100, Spipo7G0045500, Spipo7G0049200, Spipo7G0052800, Spipo8G0020100, Spipo8G0020700, Spipo8G0046800,
Spipo8G0048700, Spipo8G0055700, Spipo8G0056400, Spipo9G0002800, Spipo9G0004200, Spipo9G0009900, Spipo9G0012000, Spipo9G0037300, Spipo9G0037400, Spipo9G0043900, Spipo9G0056900, Spipo9G0067400
